UMP biosynthesis via salvage pathway in Arthrobacter crystallopoietes BAB-32

Class: Pyrimidine metabolism. Proteins placed by automatic annotation (unreviewed entries).

Sub-pathway: UMP from uracil
Step 1 of 1: uracil phosphoribosyltransferase (EC 2.4.2.9). Genes: upp (D477_017576, N1UYS8)
  UMP + diphosphate = 5-phospho-alpha-D-ribose 1-diphosphate + uracil [RHEA:13017]
